Pathway: Neuroactive ligand-receptor interaction - Danio aesculapii (panther danio)
KEGG pathway daes04080
Organism: Danio aesculapii (panther danio) (Eukaryotes > Animals > Fishes > Cypriniformes)
Genes are placed on KEGG's reference pathway by orthology. The organism may not use every step.
Only part of this genome's gene assignments is listed here.
Class: Environmental Information Processing > Signaling molecules and interaction

[Interactions and regulation (reference wiring, genes placed by orthology)]
  Acetylcholine activates chrm1b group (chrm1b, chrm1a, chrm2b, chrm2a, chrm3b, chrm3a).
  L-Adrenaline/L-Noradrenaline activates adra1ba group (adra1ba, adra1d, adra2a, adra2b, adra2db, adra2c, adra2da, adrb1, 130236838 [ADRA2B]).
  Dopamine activates drd1b group (drd1b, drd1a, drd2b, drd2a, drd2l, drd3, drd4a, drd4-rs, drd4b, drd7, drd6b, drd5a, 130216520 [DRD5], 130244552 [DRD5]).
  pomcb/pomca activates mc2r/mc4r.
  zmp:0000001088 group (zmp:0000001088, prss1, f2, 130217556 [PRSS1_2_3], si:dkey-33m11.8, si:dkey-33m11.7, 130243302 [PRSS1_2_3], 130243337 [PRSS1_2_3], zgc:171509) activates f2r2.1 group (f2r2.1, f2r, f2rl2, 130214565 [F2R], si:dkey-163m14.2, 130215249 [F2RL2], si:ch211-132p1.2).
  avp activates avpr1aa/avpr1ab.
  Anandamide/2-Arachidonoylglycerol activates cnr1.
  2-Acetyl-1-alkyl-sn-glycero-3-phosphocholine activates ptafr.
  crhb activates crhr2.
  lypd6 activates chrna1 group (chrna1, chrna2b, chrna2a, chrna3, chrna4b, chrna5, chrna8, chrna7a, chrna11, chrnb1l, chrnb1, chrnb5b, chrnb2, chrnb5a, chrnd, chrne, chrng, 130219228 [CHRNA7]).
  N-Acetylaspartylglutamate activates grin2aa group (grin2aa, grin2ab, grin2ca, grin2cb, grin2da, grin3bb, grin3ba).
  4-Aminobutanoate activates gabra1 group (gabra1, gabra3, gabra6b, gabra5, gabra2a, gabra4, gabra6a, gabrb3, gabrb1, gabrb2a, gabrd, gabrg2, gabrg1, gabrz, gabrzb, gabrp, gabrb4, 130240897 [GABRA], 130215189 [GABRB], 130230870 [GABRG], 130239877 [GABRG]).
  Acetylcholine activates chrna1 group.
  Serotonin activates htr1ab group (htr1ab, htr1aa, htr1fa, htr1fb, htr1d, htr1b, htr2b, htr2ab, htr2cl1, htr2aa, htr5ab, htr5aa, htr6, 130248159 [HTR1]).
  Histamine activates hrh1/hrh2b/hrh2a.
  prlh2 activates prlhr2a group (prlhr2a, prlhr2b, prlh2r, si:dkey-202l22.3).
  trh activates trhra group (trhra, trhr2, trhrb, 130234205 [TRHR]).
  ATP/UTP/ADP activates p2rx2 group (p2rx2, p2rx3b, p2rx3a, p2rx4a, p2rx4b, p2rx5, p2rx8, p2rx7).
  L-Glutamate activates gria2a group (gria2a, gria2b, gria3a, gria3b, gria4b, gria4a, grik1a, grik1b, grik2, grik3, grik4, grik5, grid2, grin2aa, grin2ab, grin2ca, grin2cb, grin2da, grin3bb, grin3ba, 130246452 [GRIK5]).
  L-Aspartate activates gria2a group.
  L-Cysteate activates gria2a group.
  L-Homocysteic acid activates gria2a group.
  apela activates aplnr2/aplnra/aplnrb.
  apln activates aplnr2/aplnra/aplnrb.
  npy activates npy2rl.
  Melatonin activates mtnr1c group (mtnr1c, mtnr1aa, mtnr1ab, mtnr1al, mtnr1bb, mtnr1ba).
  1-Acyl-sn-glycerol 3-phosphate activates lpar4 group (lpar4, lpar1, lpar2a, lpar2b).
  Glycine activates glra2/glra3.
  beta-Alanine activates glra2/glra3.
  Taurine activates glra2/glra3.
  N-Arachidonyldopamine activates trpv1.
  pomcb/pomca/pdyn activates oprd1b/oprd1a/oprm1.
  Morphine activates oprd1b/oprd1a/oprm1.
  Endomorphin-1/Endomorphin-2 activates oprd1b/oprd1a/oprm1.
  Prostaglandin E2 activates ptger1b group (ptger1b, ptger1c, ptger1a, ptger2b, ptger2a, ptger3, ptger4b, ptger4a, ptger4c).
  Sphingosine 1-phosphate/Sphinganine 1-phosphate activates s1pr1 group (s1pr1, s1pr2, s1pr4, s1pr5b).
  vipb/vip activates ghrhra group (ghrhra, vipr1b, ghrhrb, vipr1a).
  N-Oleoyldopamine activates trpv1.
  Anandamide activates trpv1.
  Palmitoylethanolamide activates trpv1.
  sst5/sst1.1/sst1.2 activates sstr2b group (sstr2b, sstr2a, sst3b, sstr5, 130238743 [SSTR2]).
  Prostaglandin F2alpha activates 130236914 [PTGFR].
  Prostaglandin I2 activates ptgir.
  Thromboxane A2 activates tbxa2r.
  rln1/rln3a/rln3b activates rxfp1 group (rxfp1, rxfp3, rxfp3.2b, rxfp3.3b, rxfp3.3a1, rxfp3.2a, rxfp3.3a3, 130232340 [RXFP3]).
  L-Glutamate/L-Aspartate/L-Cysteate activates grm2a group (grm2a, grm2b, grm3, grm4, grm5a, grm5b, grm6a, grm6b, grm7).
  smtla activates ghra.
  Cortisol activates nr3c1.
  Triiodothyronine/Thyroxine activates thrb.
  edn1 activates ednrab/ednraa.
  Adenosine activates adora2ab group (adora2ab, adora2aa, adora2b, 130216824 [ADORA1]).
  ATP/UTP/ADP activates p2ry2.3 group (p2ry2.3, p2ry2.1, p2ry1, p2ry4, p2ry10, lpar4, 130245348 [P2RY2], si:dkey-78k11.9).
  Leukotriene C4/Leukotriene D4/Leukotriene E4 activates cysltr3 group (cysltr3, cysltr1, cysltr2a, cysltr2b).
  4-Aminobutanoate activates gpr156.
  lepa activates lepr.
  prl2 activates prlra.
  Progesterone activates pgrmc1/pgrmc2.
  Progesterone activates pgrmc1/pgrmc2.

[Genes]
  zmp:0000001088 (130217262): trypsin [K01312; EC 3.4.21.4]
  130217556: trypsin [K01312; EC 3.4.21.4]
  si:dkey-33m11.8 (130237191): trypsin [K01312; EC 3.4.21.4]
  si:dkey-33m11.7 (130237789): trypsin [K01312; EC 3.4.21.4]
  prss1 (130242831): trypsin [K01312; EC 3.4.21.4]
  130243302: trypsin [K01312; EC 3.4.21.4]
  130243337: trypsin [K01312; EC 3.4.21.4]
  zgc:171509 (130245947): trypsin [K01312; EC 3.4.21.4]
  f2 (130232133): coagulation factor II (thrombin) [K01313; EC 3.4.21.5]
  130214565: coagulation factor II (thrombin) receptor [K03914]
  f2r2.1 (130214631): coagulation factor II (thrombin) receptor [K03914]
  si:dkey-163m14.2 (130215216): coagulation factor II (thrombin) receptor [K03914]
  f2r (130229525): coagulation factor II (thrombin) receptor [K03914]
  si:dkey-63b1.1 (130213795): bradykinin receptor B2 [K03916]
  bdkrb2 (130245058): bradykinin receptor B2 [K03916]
  130223086: complement C3-like [K03990]
  c5ar1 (130246076): C5a anaphylatoxin chemotactic receptor 1 [K04010]
  chrm1b (130228584): muscarinic acetylcholine receptor M1 [K04129]
  chrm1a (130240375): muscarinic acetylcholine receptor M1 [K04129]
  chrm2b (130219544): muscarinic acetylcholine receptor M2 [K04130]
  chrm2a (130223431): muscarinic acetylcholine receptor M2 [K04130]
  chrm3b (130238135): muscarinic acetylcholine receptor M3 [K04131]
  chrm3a (130244326): muscarinic acetylcholine receptor M3 [K04131]
  adra1ba (130214651): adrenergic receptor alpha-1B [K04136]
  adra1d (130228270): adrenergic receptor alpha-1D [K04137]
  adra2a (130216716): adrenergic receptor alpha-2A [K04138]
  adra2b (130233368): adrenergic receptor alpha-2B [K04139]
  130236838: adrenergic receptor alpha-2B [K04139]
  adra2db (130214610): adrenergic receptor alpha-2C [K04140]
  adra2c (130239609): adrenergic receptor alpha-2C [K04140]
  adra2da (130241256): adrenergic receptor alpha-2C [K04140]
  adrb1 (130238009): adrenergic receptor beta-1 [K04141]
  drd1b (130215294): dopamine receptor D1 [K04144]
  drd1a (130240783): dopamine receptor D1 [K04144]
  drd2b (130229658): dopamine receptor D2 [K04145]
  drd2a (130242440): dopamine receptor D2 [K04145]
  drd2l (130243927): dopamine receptor D2 [K04145]
  drd3 (130218698): dopamine receptor D3 [K04146]
  drd4a (130219474): dopamine receptor D4 [K04147]
  drd4-rs (130222477): dopamine receptor D4 [K04147]
  drd4b (130232963): dopamine receptor D4 [K04147]
  hrh1 (130236945): histamine receptor H1 [K04149]
  hrh2b (130235987): histamine receptor H2 [K04150]
  hrh2a (130241046): histamine receptor H2 [K04150]
  htr1ab (130214706): 5-hydroxytryptamine receptor 1 [K04153]
  htr1aa (130234076): 5-hydroxytryptamine receptor 1 [K04153]
  htr1fa (130234426): 5-hydroxytryptamine receptor 1 [K04153]
  htr1fb (130242019): 5-hydroxytryptamine receptor 1 [K04153]
  htr1d (130244556): 5-hydroxytryptamine receptor 1 [K04153]
  htr1b (130244568): 5-hydroxytryptamine receptor 1 [K04153]
  130248159: 5-hydroxytryptamine receptor 1 [K04153]
  htr2b (130215810): 5-hydroxytryptamine receptor 2 [K04157]
  htr2ab (130230037): 5-hydroxytryptamine receptor 2 [K04157]
  htr2cl1 (130231833): 5-hydroxytryptamine receptor 2 [K04157]
  htr2aa (130234807): 5-hydroxytryptamine receptor 2 [K04157]
  htr5ab (130232910): 5-hydroxytryptamine receptor 5 [K04161]
  htr5aa (130244297): 5-hydroxytryptamine receptor 5 [K04161]
  htr6 (130217474): 5-hydroxytryptamine receptor 6 [K04162]
  agtr1b (130218666): angiotensin II receptor type 1 [K04166]
  agtr1a (130243604): angiotensin II receptor type 1 [K04166]
  agtr2 (130229061): angiotensin II receptor type 2 [K04167]
  aplnr2 (130232897): apelin receptor [K04174]
  aplnra (130233358): apelin receptor [K04174]
  aplnrb (130235848): apelin receptor [K04174]
  ednrab (130217163): endothelin receptor type A [K04197]
  ednraa (130229110): endothelin receptor type A [K04197]
  mc2r (130243631): melanocortin 2 receptor [K04200]
  mc4r (130236148): melanocortin 4 receptor [K04202]
  npy2rl (130218707): neuropeptide Y receptor Y2, like [K04205]
  ntsr1 (130217789): neurotensin receptor 1 [K04211]
  oprd1b (130243999): delta-type opioid receptor [K04213]
  oprd1a (130247189): delta-type opioid receptor [K04213]
  oprm1 (130240104): mu-type opioid receptor [K04215]
  sstr2b (130220171): somatostatin receptor 2 [K04218]
  sstr2a (130238400): somatostatin receptor 2 [K04218]
  130238743: somatostatin receptor 2 [K04218]
  sst3b (130230008): somatostatin receptor 3 [K04219]
  sstr5 (130220849): somatostatin receptor 5 [K04221]
  sstr5 (130223782): somatostatin receptor 5 [K04221]
  avpr1aa (130219674): arginine vasopressin receptor 1A [K04226]
  avpr1ab (130223224): arginine vasopressin receptor 1A [K04226]
  oxtra (130230176): oxytocin receptor [K04229]
  oxtrb (130230194): oxytocin receptor [K04229]
  130215249: coagulation factor II (thrombin) receptor-like 2 [K04235]
  f2rl2 (130229524): coagulation factor II (thrombin) receptor-like 2 [K04235]
  si:ch211-132p1.2 (130241112): coagulation factor II (thrombin) receptor-like 3 [K04236]
  hcrtr2 (130239986): hypocretin (orexin) receptor 2 [K04239]
  uts2r5 (130219378): urotensin 2 receptor [K04241]
  uts2r4 (130230331): urotensin 2 receptor [K04241]
  uts2r1 (130238221): urotensin 2 receptor [K04241]
  130238754: urotensin 2 receptor [K04241]
  uts2r3 (130243206): urotensin 2 receptor [K04241]
  fshr (130238337): follicle stimulating hormone receptor [K04247]
  lhcgr (130239504): lutropin-choriogonadotropic hormone receptor [K04248]
  ptger1b (130218099): prostaglandin E receptor 1 [K04258]
  ptger1c (130219670): prostaglandin E receptor 1 [K04258]
  ptger1a (130230469): prostaglandin E receptor 1 [K04258]
  ptger2b (130213644): prostaglandin E receptor 2 [K04259]
  ptger2a (130244898): prostaglandin E receptor 2 [K04259]
  ptger3 (130230155): prostaglandin E receptor 3 [K04260]
  ptger4b (130229336): prostaglandin E receptor 4 [K04261]
  ptger4a (130234215): prostaglandin E receptor 4 [K04261]
  ptger4c (130235579): prostaglandin E receptor 4 [K04261]
  130236914: prostaglandin F receptor [K04262]
  ptgir (130241849): prostacyclin receptor [K04263]
  tbxa2r (130215987): thromboxane A2 receptor [K04264]
  130216824: adenosine receptor A1-like [K04265]
  adora2ab (130215247): adenosine receptor A2a [K04266]
  adora2aa (130233413): adenosine receptor A2a [K04266]
  adora2b (130229717): adenosine receptor A2b [K04267]
  130245348: P2Y purinoceptor 2 [K04269]
  p2ry2.3 (130245794): P2Y purinoceptor 2 [K04269]
  p2ry2.1 (130245976): P2Y purinoceptor 2 [K04269]
  si:dkey-78k11.9 (130217418): P2Y purinoceptor 1 [K04270]
  p2ry1 (130245463): P2Y purinoceptor 1 [K04270]
  p2ry4 (130240913): P2Y purinoceptor 4 [K04271]
  p2ry10 (130240226): P2Y purinoceptor 10 [K04274]
  lpar4 (130241011): lysophosphatidic acid receptor 4 [K04275]
  cnr1 (130248019): cannabinoid receptor 1 [K04277]
  ptafr (130244446): platelet-activating factor receptor [K04279]
  gnrhr2 (130232943): gonadotropin-releasing hormone receptor [K04280]
  gnrhr3 (130243307): gonadotropin-releasing hormone receptor [K04280]
  gnrhr4 (130245641): gonadotropin-releasing hormone receptor [K04280]
  gnrhr1 (130246776): gonadotropin-releasing hormone receptor [K04280]
  130234205: thyrotropin-releasing hormone receptor [K04282]
  trhra (130243499): thyrotropin-releasing hormone receptor [K04282]
  trhr2 (130245829): thyrotropin-releasing hormone receptor [K04282]
  trhrb (130246947): thyrotropin-releasing hormone receptor [K04282]
  130217483: growth hormone secretagogue receptor [K04284]
  ghsrb (130218179): growth hormone secretagogue receptor [K04284]
  ghsra (130236056): growth hormone secretagogue receptor [K04284]
  mtnr1c (130228455): melatonin receptor type 1A [K04285]
  mtnr1aa (130231408): melatonin receptor type 1A [K04285]
  mtnr1ab (130240606): melatonin receptor type 1A [K04285]
  mtnr1al (130240717): melatonin receptor type 1A [K04285]
  mtnr1bb (130236817): melatonin receptor type 1B [K04286]
  mtnr1ba (130241809): melatonin receptor type 1B [K04286]
  s1pr1 (130216266): sphingosine 1-phosphate receptor 1 [K04288]
  lpar1 (130236129): lysophosphatidic acid receptor 1 [K04289]
  lpar2a (130221569): lysophosphatidic acid receptor 2 [K04291]
  lpar2b (130221578): lysophosphatidic acid receptor 2 [K04291]
  s1pr2 (130221548): sphingosine 1-phosphate receptor 2 [K04292]
  s1pr4 (130216108): sphingosine 1-phosphate receptor 4 [K04293]
  s1pr5b (130230308): sphingosine 1-phosphate receptor 5 [K04295]
  rxfp1 (130240608): relaxin family peptide receptor 1 [K04306]
  prlhr2a (130234178): prolactin releasing hormone receptor [K04314]
  prlhr2b (130236442): prolactin releasing hormone receptor [K04314]
  si:dkey-202l22.3 (130242339): prolactin releasing hormone receptor [K04314]
  prlh2r (130244989): prolactin releasing hormone receptor [K04314]
  mchr1b (130221131): melanin-concentrating hormone receptor 1 [K04320]
  mchr1a (130230093): melanin-concentrating hormone receptor 1 [K04320]
  cysltr3 (130231136): cysteinyl leukotriene receptor 1 [K04322]
  cysltr1 (130240689): cysteinyl leukotriene receptor 1 [K04322]
  cysltr2a (130214166): cysteinyl leukotriene receptor 2 [K04323]
  cysltr2b (130241749): cysteinyl leukotriene receptor 2 [K04323]
  crhr2 (130239521): corticotropin releasing hormone receptor 2 [K04579]
  130239046: glucagon-like peptide 2 receptor [K04582]
  ghrhrl (130217471): growth hormone releasing hormone receptor [K04584]
  pth1r (130239506): parathyroid hormone receptor 1 [K04585]
  pth2rb (130216034): parathyroid hormone receptor 2 [K04586]
  pth2ra (130235235): parathyroid hormone receptor 2 [K04586]
  ghrhra (130213641): vasoactive intestinal peptide receptor 1 [K04589]
  vipr1b (130218213): vasoactive intestinal peptide receptor 1 [K04589]
  ghrhrb (130230136): vasoactive intestinal peptide receptor 1 [K04589]
  vipr1a (130242666): vasoactive intestinal peptide receptor 1 [K04589]
  grm5a (130236289): metabotropic glutamate receptor 5 [K04604]
  grm5b (130241566): metabotropic glutamate receptor 5 [K04604]
  grm2a (130230996): metabotropic glutamate receptor 2 [K04605]
  grm2b (130237366): metabotropic glutamate receptor 2 [K04605]
  grm3 (130245439): metabotropic glutamate receptor 3 [K04606]
  grm4 (130231052): metabotropic glutamate receptor 4 [K04607]
  grm6a (130233827): metabotropic glutamate receptor 6 [K04608]
  grm6b (130237524): metabotropic glutamate receptor 6 [K04608]
  grm7 (130215510): metabotropic glutamate receptor 7 [K04609]
  gpr156 (130234696): gamma-aminobutyric acid type B receptor-like [K04617]
  chrna1 (130230522): nicotinic acetylcholine receptor alpha-1 [K04803]
  chrna2b (130213548): nicotinic acetylcholine receptor alpha-2 [K04804]
  chrna2a (130244086): nicotinic acetylcholine receptor alpha-2 [K04804]
  chrna3 (130245963): nicotinic acetylcholine receptor alpha-3 [K04805]
  chrna4b (130237705): nicotinic acetylcholine receptor alpha-4 [K04806]
  chrna5 (130245996): nicotinic acetylcholine receptor alpha-5 [K04807]
  130219228: nicotinic acetylcholine receptor alpha-7 [K04809]
  chrna8 (130230830): nicotinic acetylcholine receptor alpha-7 [K04809]
  chrna7a (130232949): nicotinic acetylcholine receptor alpha-7 [K04809]
  chrna11 (130246766): nicotinic acetylcholine receptor alpha-7 [K04809]
  chrnb1l (130232711): nicotinic acetylcholine receptor beta-1 [K04812]
  chrnb1 (130232803): nicotinic acetylcholine receptor beta-1 [K04812]
  chrnb5b (130240857): nicotinic acetylcholine receptor beta-2 [K04813]
  chrnb2 (130243216): nicotinic acetylcholine receptor beta-2 [K04813]
  chrnb5a (130247793): nicotinic acetylcholine receptor beta-2 [K04813]
  chrnd (130218112): nicotinic acetylcholine receptor delta [K04816]
  chrne (130229489): nicotinic acetylcholine receptor epsilon [K04817]
  chrng (130247466): nicotinic acetylcholine receptor gamma [K04818]
  mchr2b (130240243): melanin-concentrating hormone receptor 2 [K05054]
  mchr2a (130243836): melanin-concentrating hormone receptor 2 [K05054]
  lepr (130230795): leptin receptor [K05062]
  ghra (130233388): growth hormone receptor [K05080]
  prlra (130214842): prolactin receptor [K05081]
  gabra1 (130214541): gamma-aminobutyric acid receptor subunit alpha [K05175]
  gabra3 (130214914): gamma-aminobutyric acid receptor subunit alpha [K05175]
  gabra6b (130215183): gamma-aminobutyric acid receptor subunit alpha [K05175]
  gabra5 (130230871): gamma-aminobutyric acid receptor subunit alpha [K05175]
  gabra2a (130239347): gamma-aminobutyric acid receptor subunit alpha [K05175]
  gabra4 (130240796): gamma-aminobutyric acid receptor subunit alpha [K05175]
  gabra6a (130240838): gamma-aminobutyric acid receptor subunit alpha [K05175]
  130240897: gamma-aminobutyric acid receptor subunit alpha [K05175]
  130215189: gamma-aminobutyric acid receptor subunit beta [K05181]
  gabrb3 (130230872): gamma-aminobutyric acid receptor subunit beta [K05181]
  gabrb1 (130239557): gamma-aminobutyric acid receptor subunit beta [K05181]
  gabrb2a (130240837): gamma-aminobutyric acid receptor subunit beta [K05181]
  gabrd (130234297): gamma-aminobutyric acid receptor subunit delta [K05184]
  gabrg2 (130214716): gamma-aminobutyric acid receptor subunit gamma [K05186]
  130230870: gamma-aminobutyric acid receptor subunit gamma [K05186]
  gabrg1 (130239348): gamma-aminobutyric acid receptor subunit gamma [K05186]
  130239877: gamma-aminobutyric acid receptor subunit gamma [K05186]
  gabrz (130238991): gamma-aminobutyric acid receptor subunit pi [K05189]
  gabrzb (130239655): gamma-aminobutyric acid receptor subunit pi [K05189]
  gabrp (130240631): gamma-aminobutyric acid receptor subunit pi [K05189]
  gabrb4 (130214656): gamma-aminobutyric acid receptor subunit theta [K05192]
  glra2 (130234588): glycine receptor alpha-2 [K05194]
  glra3 (130228957): glycine receptor alpha-3 [K05195]
  gria2a (130230908): glutamate receptor 2 [K05198]
  gria2b (130240411): glutamate receptor 2 [K05198]
  gria3a (130229065): glutamate receptor 3 [K05199]
  gria3b (130240660): glutamate receptor 3 [K05199]
  gria4b (130214219): glutamate receptor 4 [K05200]
  gria4a (130242025): glutamate receptor 4 [K05200]
  grik1a (130236144): glutamate receptor, ionotropic kainate 1 [K05201]
  grik1b (130242037): glutamate receptor, ionotropic kainate 1 [K05201]
  grik2 (130242993): glutamate receptor, ionotropic kainate 2 [K05202]
  grik3 (130242863): glutamate receptor, ionotropic kainate 3 [K05203]
  grik4 (130241841): glutamate receptor, ionotropic kainate 4 [K05204]
  grik5 (130243227): glutamate receptor, ionotropic kainate 5 [K05205]
  130246452: glutamate receptor, ionotropic kainate 5 [K05205]
  grid2 (130233431): glutamate receptor delta-2 subunit [K05207]
  grin2aa (130221173): glutamate receptor ionotropic, NMDA 2A [K05209]
  grin2ab (130232678): glutamate receptor ionotropic, NMDA 2A [K05209]
  grin2ca (130221002): glutamate receptor ionotropic, NMDA 2C [K05211]
  grin2cb (130239052): glutamate receptor ionotropic, NMDA 2C [K05211]
  grin2da (130246933): glutamate receptor ionotropic, NMDA 2D [K05212]
  grin3bb (130237620): glutamate receptor ionotropic, NMDA 3B [K05214]
  grin3ba (130243787): glutamate receptor ionotropic, NMDA 3B [K05214]
  p2rx2 (130228904): P2X purinoceptor 2 [K05216]
  p2rx3b (130238416): P2X purinoceptor 3 [K05217]
  p2rx3a (130240730): P2X purinoceptor 3 [K05217]
  p2rx4a (130215113): P2X purinoceptor 4 [K05218]
  p2rx4b (130233409): P2X purinoceptor 4 [K05218]
  p2rx5 (130229422): P2X purinoceptor 5 [K05219]
  p2rx8 (130242078): P2X purinoceptor 5 [K05219]
  p2rx7 (130233407): P2X purinoceptor 7 [K05220]
  trpv1 (130229416): transient receptor potential cation channel subfamily V member 1 [K05222]
  nmbb (130232853): neuromedin B [K05223]
  nmba (130245997): neuromedin B [K05223]
  grp (130214763): gastrin-releasing peptide [K05224]
  apln (130240535): apelin [K05225]
  ccka (130242759): cholecystokinin [K05226]
  pomcb (130213557): proopiomelanocortin [K05228]
  pomca (130244449): proopiomelanocortin [K05228]
  npy (130246810): neuropeptide Y [K05232]
  sst5 (130231778): somatostatin [K05237]
  sst1.1 (130241847): somatostatin [K05237]
  sst1.2 (130241989): somatostatin [K05237]
  130246439: tachykinin 1 [K05239]
  tac1 (130246833): tachykinin 1 [K05239]
  avp (130234212): arginine vasopressin [K05242]
  gal (130219618): galanin [K05244]
  gall (130238041): galanin [K05244]
  trh (130233235): thyrotropin-releasing hormone [K05253]
  crhb (130218230): corticotropin-releasing hormone [K05256]
  adcyap1a (130233014): pituitary adenylate cyclase-activating polypeptide [K05262]
  vipb (130237461): vasoactive intestinal peptide [K05264]
  vip (130239735): vasoactive intestinal peptide [K05264]
  prlh2 (130218783): prolactin-releasing peptide [K05269]
  lepa (130245931): leptin [K05424]
  smtla (130245772): growth hormone [K05438]
  prl2 (130222528): prolactin [K05439]
  nr3c1 (130240256): glucocorticoid receptor [K05771]
  130216520: dopamine receptor D5 [K05840]
  drd7 (130228487): dopamine receptor D5 [K05840]
  drd6b (130238211): dopamine receptor D5 [K05840]
  drd5a (130240534): dopamine receptor D5 [K05840]
  130244552: dopamine receptor D5 [K05840]
  thrb (130246638): thyroid hormone receptor beta [K08362]
  rxfp3 (130214809): relaxin family peptide receptor 3 [K08397]
  rxfp3.2b (130216103): relaxin family peptide receptor 3 [K08397]
  rxfp3.3b (130219044): relaxin family peptide receptor 3 [K08397]
  130232340: relaxin family peptide receptor 3 [K08397]
  rxfp3.3a1 (130232877): relaxin family peptide receptor 3 [K08397]
  rxfp3.2a (130237415): relaxin family peptide receptor 3 [K08397]
  rxfp3.3a3 (130245918): relaxin family peptide receptor 3 [K08397]
  pdyn (130217425): proenkephalin B (prodynorphin) [K15840]
  edn1 (130246794): endothelin-1 [K16366]
  pgrmc1 (130214449): membrane-associated progesterone receptor component [K17278]
  pgrmc2 (130244617): membrane-associated progesterone receptor component [K17278]
  rln1 (130214402): relaxin 3 [K22000]
  rln3a (130218359): relaxin 3 [K22000]
  rln3b (130232294): relaxin 3 [K22000]
  apela (130213750): apelin receptor early endogenous ligand [K25355]
  lypd6 (130235521): Ly-6/uPAR domain-containing protein 6 [K25367]
